EMBL GEMs Dysgonomonas macrotermitis DSM 27370: Reactions with no subsystem
Organism: Dysgonomonas macrotermitis DSM 27370
11 reactions and 9 genes.

1. Arsenate reductase (thioredoxin), EC 1.20.4.4
   Arsenate + Reduced thioredoxin -> Arsenite + H2O + Oxidized thioredoxin  (cytosol)
   Genes: WP_073357283.1

2. Glutathione peroxidase
   Oxidized glutathione + 2 H2O <-> 2 Reduced glutathione + Hydrogen peroxide  (extracellular space)
   Genes: WP_087880215.1

3. IMP cyclohydrolase, EC 3.5.4.10
   5-Formamido-1-(5-phospho-D-ribosyl)imidazole-4-carboxamide -> H2O + IMP  (cytosol)
   Genes: WP_062182422.1

4. Phosphoglycerate kinase
   3-Phospho-D-glyceroyl phosphate + ADP <-> 3-Phospho-D-glycerate + ATP  (cytosol)
   Genes: WP_062182828.1

5. Phosphoglycerate mutase, EC 5.4.2.12
   3-Phospho-D-glycerate <-> D-Glycerate 2-phosphate  (cytosol)
   Genes: WP_062175246.1

6. Xylose isomerase, EC 5.3.1.5
   D-Fructose -> D-Glucose  (cytosol)
   Genes: WP_062181058.1

7. Cysteine transaminase irreversible, EC 2.6.1.3
   L-Glutamate + Mercaptopyruvate -> 2-Oxoglutarate + L-Cysteine  (cytosol)

8. LL-diaminopimelate aminotransferase, EC 2.6.1.83
   LL-2,6-Diaminoheptanedioate + 2-Oxoglutarate -> L-Glutamate + H+ + H2O + 2,3,4,5-Tetrahydrodipicolinate  (cytosol)
   Genes: WP_062182485.1

9. Biomass reaction
   0.000215957 10-Formyltetrahydrofolate + 0.497466 L-Alanine + 0.000215957 S-Adenosyl-L-methionine + 0.286451 L-Arginine + 0.233442 L-Asparagine + 0.233442 L-Aspartate + 52.4155 ATP + 0.00504062 Calcium + 0.00504062 Chloride + 0.000557809 CoA + 9.68419e-05 Co2+ + 0.129292 CTP + 0.000686609 Cu2+ + 0.0886878 L-Cysteine + 0.0253397 DATP + 0.0261638 DCTP + 0.0261638 DGTP + 0.0253397 DTTP + 0.000215957 FAD + 0.00650293 Fe2+ + 0.00756142 Fe3+ + 0.254849 L-Glutamine + 0.254849 L-Glutamate + 0.59329 Glycine + 0.208303 GTP + 47.0666 H2O + 0.0917461 L-Histidine + 0.281354 L-Isoleucine + 0.189029 Potassium + 0.436303 L-Leucine + 0.332324 L-Lysine + 0.148832 L-Methionine + 0.00840103 Magnesium + 0.000215957 5,10-Methylenetetrahydrofolate + 0.000669178 Mn2+ + 9.68419e-05 Menaquinol 8 + 0.00177318 NAD+ + 0.000432883 NADP+ + 0.179414 L-Phenylalanine + 0.214074 L-Proline + 0.000215957 Pyridoxal 5'-phosphate + 0.000215957 Riboflavin + 0.208977 L-Serine + 0.004201 Sulfate + 0.000215957 5,6,7,8-Tetrahydrofolate + 0.000215957 Thiamine diphosphate + 0.245675 L-Threonine + 0.0550478 L-Tryptophan + 0.133541 L-Tyrosine + 0.0968419 Undecaprenyl-diphospho-N-acetylmuramoyl-(N-acetylglucosamine)-L-ala-D-glu-meso-2,6-diaminopimeloyl-D-ala-D-ala + 0.139553 UTP + 0.409798 L-Valine + 0.000330231 Zinc -> 52.2462 ADP + 52.2462 H+ + 52.242 Phosphate + 0.749462 Diphosphate  (cytosol)

10. Ferredoxin : nadp reductase
   H+ + NADH + 2 NADP+ + Ferredoxin (reduced form 4:2) -> NAD+ + 2 NADPH + Ferredoxin (oxidized form 4:2)  (cytosol)
   Genes: WP_062179158.1

11. Pyruvate synthase
   CoA + Pyruvate + Ferredoxin (oxidized form 4:2) <-> Acetyl-CoA + CO2 + H+ + Ferredoxin (reduced form 4:2)  (cytosol)
   Genes: WP_062176272.1